Amino sugar and nucleotide sugar metabolism in Shewanella carassii
Subsystem of 1987584.7 (emmamglass/ProbioticsAndWomensHealth), a genome-scale metabolic model of Shewanella carassii. It holds 19 reactions and 20 genes.
The model file names no subsystems; reactions are grouped by the subsystem or pathway that their identifiers have in BiGG, VMH, KEGG or MetaCyc, so a group may be only a fragment of its pathway.
Gene identifiers with a prefix, such as gdj:Gdia_1396, appear to be sequence matches in KEGG and can belong to other species.

1. chitobiose N-acetylglucosaminohydrolase, EC 3.2.1.52
   Chitobiose + H2O <=> 2 N-Acetyl-beta-D-glucosamine  (cytosol)
   Genes: gdj:Gdia_1396 or salg:BS332_13480 or aswu:HUW51_05890 or she:Shewmr4_1726

2. N-Acetyl-D-glucosamine-6-phosphate amidohydrolase, EC 3.5.1.25
   N-Acetyl-D-glucosamine 6-phosphate + H2O <=> D-Glucosamine phosphate + Acetate  (cytosol)
   Genes: she:Shewmr4_2933

3. Phosphoglucosamine Mutase, EC 5.4.2.10
   D-Glucosamine phosphate <=> D-Glucosamine1-phosphate  (cytosol)
   Genes: salg:BS332_13005

4. Glucosamine-1-Phosphate N-Acetyltransferase, EC 2.3.1.157
   D-Glucosamine1-phosphate + Acetyl-CoA => CoA + H+ + N-Acetyl-D-glucosamine1-phosphate  (cytosol)
   Genes: salg:BS332_07415

5. Udp-N-Acetylglucosamine Diphosphorylase, EC 2.7.7.23
   N-Acetyl-D-glucosamine1-phosphate + UTP <=> PPi + UDP-N-acetylglucosamine  (cytosol)
   Genes: salg:BS332_07415

6. Phosphoenolpyruvate:Udp-N-Acetyl-D-Glucosamine 1-Carboxyvinyl-Transferase, EC 2.5.1.7
   UDP-N-acetylglucosamine + Phosphoenolpyruvate => UDP-N-acetylglucosamine enolpyruvate + Phosphate  (cytosol)
   Genes: mpli:E1742_16830 or salg:BS332_03660

7. UDP-N-acetylmuramate:NADP+ oxidoreductase, EC 1.1.1.158, 1.3.1.98
   NADP + UDP-MurNAc <=> NADPH + H+ + UDP-N-acetylglucosamine enolpyruvate  (cytosol)
   Genes: salg:BS332_06125

8. UDP-N-acetylmuramate:NADP+ oxidoreductase, EC 1.1.1.158, 1.3.1.98
   UDP-MurNAc + NAD <=> NADH + H+ + UDP-N-acetylglucosamine enolpyruvate  (cytosol)
   Genes: salg:BS332_06125

9. UDP-N-acetyl-D-glucosamine 2-epimerase, EC 5.1.3.14
   UDP-N-acetylglucosamine <=> UDP-N-acetyl-D-mannosamine  (cytosol)
   Genes: saz:Sama_2261

10. UDP-N-acetyl-D-mannosamine:NAD+ 1-oxidoreductase, EC 1.1.1.-, 1.1.1.336
   H2O + 2 NAD + UDP-N-acetyl-D-mannosamine <=> UDP-N-acetyl-D-mannosaminouronate + 2 NADH + 3 H+  (cytosol)
   Genes: salg:BS332_14610

11. Udp-N-Acetylglucosamine Hydro-Lyase (Inverting; Udp-2-Acetamido-2,6-Dideoxy-Beta-L-Arabino-Hexos-4-Ulose-Forming), EC 4.2.1.115
   UDP-N-acetylglucosamine => UDP-2-acetamido-2,6-dideoxy-beta-L-arabino-4-hexulose + H2O  (cytosol)
   Genes: salg:BS332_14200 or nmg:Nmag_0147

12. Udp-4-Amino-4,6-Dideoxy-N-Acetyl-Beta-L-Altrosamine:2-Oxoglutarate Aminotransferase, EC 2.6.1.92
   UDP-2-acetamido-4-amino-2,4,6-trideoxy-beta-L-altrose + 2-Oxoglutarate <=> L-Glutamate + UDP-2-acetamido-2,6-dideoxy-beta-L-arabino-4-hexulose  (cytosol)
   Genes: tid:Thein_0446

13. Atp:D-Glucosamine 6-Phosphotransferase, EC 2.7.1.1, 2.7.1.8
   GLUM + ATP <=> ADP + H+ + D-Glucosamine phosphate  (cytosol)
   Genes: salg:BS332_13485

14. phosphoenolpyruvate:N-acetyl-D-mannosamine C-(1-carboxyvinyl)transferase (phosphate-hydrolysing, 2-carboxy-2-oxoethyl-forming), EC 2.5.1.56
   N-Acetyl-D-mannosamine + H2O + Phosphoenolpyruvate => 5-acetamido-3,5-dideoxy-D-glycero-beta-D-galacto-non-2-ulopyranosonate + Phosphate  (cytosol)
   Genes: cbk:CLL_A2336

15. Phosphoenolpyruvate:N-Acetyl-D-Mannosamine-6-Phosphate C-(1-Carboxyvinyl)Transferase (Phosphate-Hydrolysing, 2-Carboxy-2-Oxoethyl-Forming), EC 2.5.1.56, 2.5.1.57
   N-Acetylmannosamine 6-phosphate + H2O + Phosphoenolpyruvate => N-Acetylneuraminate 9-phosphate + Phosphate  (cytosol)
   Genes: cbk:CLL_A2336

16. acetyl-CoA:UDP-4-amino-4,6-dideoxy-N-acetyl-beta-L-altrosamine 4-N-acetyltransferase, EC 2.3.1.-, 2.3.1.202
   UDP-2-acetamido-4-amino-2,4,6-trideoxy-beta-L-altrose + Acetyl-CoA => UDP-2,4-bis(acetamido)-2,4,6-trideoxy-beta-L-altropyranose + CoA + H+  (cytosol)
   Genes: shal:SHALO_2911

17. CDP-4-dehydro-3,6-dideoxy-D-glucose:NAD+ 3-oxydoreductase, EC 1.17.1.1
   CDP-4-dehydro-3,6-dideoxy-D-glucose + H2O + NAD <=> CDP-4-dehydro-6-deoxy-D-glucose + NADH + H+  (cytosol)
   Genes: tsy:THSYN_03380

18. CDP-4-dehydro-3,6-dideoxy-D-glucose:NADP+ 3-oxydoreductase, EC 1.17.1.1
   H2O + NADP + CDP-4-dehydro-3,6-dideoxy-D-glucose <=> NADPH + H+ + CDP-4-dehydro-6-deoxy-D-glucose  (cytosol)
   Genes: tsy:THSYN_03380

19. Protein-N(pai)-phosphohistidine:sugar N(pai)-phosphotransferase, EC 2.7.1.69
   N-Acetylmuramate + Protein N-pros-phosphohistidine <=> 2-acetamido-3-O-[(1R)-1-carboxylatoethyl]-2-deoxy-6-O-phosphonato-beta-D-glucopyranose + Protein histidine  (cytosol)
   Genes: salg:BS332_18840

Genes: gdj:Gdia_1396, salg:BS332_13480, aswu:HUW51_05890, she:Shewmr4_1726, she:Shewmr4_2933, cbk:CLL_A2336, mpli:E1742_16830, salg:BS332_03660, salg:BS332_07415, saz:Sama_2261, shal:SHALO_2911, salg:BS332_14200, nmg:Nmag_0147, salg:BS332_06125, salg:BS332_14610, salg:BS332_13005, tsy:THSYN_03380, tid:Thein_0446, salg:BS332_13485, salg:BS332_18840